A KEGG organism pathway
Organism: Chondromyces crocatus (Prokaryotes > Bacteria > Myxococcota > Chondromyces)
Projected from a reference pathway through KEGG orthologs, so not all of it need apply to this organism.

Reactions:
  Isopenicillin N <=> Penicillin N (R04147, EC 5.1.1.17). Catalysed by isopenicillin-N epimerase: CMC5_004080.
  Penicillin => 6-Aminopenicillanate. Penicillin + H2O <=> Carboxylate + 6-Aminopenicillanate (R02170, EC 3.5.1.11). Catalysed by penicillin G amidase: CMC5_016410, CMC5_080790.

This pathway is Penicillin and cephalosporin biosynthesis - Chondromyces crocatus.
KEGG pathway ccro00311
Class: Metabolism > Biosynthesis of other secondary metabolites
